EMBL GEMs Fimbriiglobus ruber SP5: Tyrosine, Tryptophan, and Phenylalanine Metabolism
Organism: Fimbriiglobus ruber SP5
22 reactions and 25 genes.
The model file names no subsystems; reactions are grouped by the subsystem or pathway that their identifiers have in BiGG, VMH, KEGG or MetaCyc, so a group may be only a fragment of its pathway.

1. 3-deoxy-D-arabino-heptulosonate 7-phosphate synthetase, EC 2.5.1.54
   D-Erythrose 4-phosphate + H2O + Phosphoenolpyruvate -> 2-Dehydro-3-deoxy-D-arabino-heptonate 7-phosphate + Phosphate  (cytosol)
   Genes: WP_088258178.1 or WP_088259794.1

2. 3-dehydroquinate synthase, EC 4.2.3.4
   2-Dehydro-3-deoxy-D-arabino-heptonate 7-phosphate -> 3-Dehydroquinate + Phosphate  (cytosol)
   Genes: WP_088254118.1

3. 3-dehydroquinate dehydratase, irreversible, EC 4.2.1.10
   3-Dehydroquinate -> 3-Dehydroshikimate + H2O  (cytosol)

4. Shikimate dehydrogenase, EC 1.1.1.282
   3-Dehydroshikimate + H+ + NADPH <-> NADP+ + Shikimate  (cytosol)

5. Shikimate kinase, EC 2.7.1.71
   ATP + Shikimate -> ADP + H+ + Shikimate 5-phosphate  (cytosol)
   Genes: WP_088254247.1

6. 3-phosphoshikimate 1-carboxyvinyltransferase, EC 2.5.1.19
   Phosphoenolpyruvate + Shikimate 5-phosphate <-> 5-O-(1-Carboxyvinyl)-3-phosphoshikimate + Phosphate  (cytosol)
   Genes: WP_088253674.1 or WP_088259695.1

7. Chorismate synthase, EC 4.2.3.5
   5-O-(1-Carboxyvinyl)-3-phosphoshikimate -> Chorismate + Phosphate  (cytosol)
   Genes: WP_088259130.1

8. Anthranilate synthase, EC 4.1.3.27
   Chorismate + L-Glutamine -> Anthranilate + L-Glutamate + H+ + Pyruvate  (cytosol)
   Genes: WP_088252198.1 or WP_088256317.1 or (WP_088252198.1 and WP_088253006.1) or (WP_088252198.1 and WP_088256493.1)

9. Anthranilate phosphoribosyltransferase, EC 2.4.2.18
   Anthranilate + 5-Phospho-alpha-D-ribose 1-diphosphate -> Diphosphate + N-(5-Phospho-D-ribosyl)anthranilate  (cytosol)
   Genes: WP_088252198.1 or WP_088254418.1

10. Phosphoribosylanthranilate isomerase (irreversible), EC 5.3.1.24
   N-(5-Phospho-D-ribosyl)anthranilate -> 1-(2-Carboxyphenylamino)-1-deoxy-D-ribulose 5-phosphate  (cytosol)
   Genes: WP_088252697.1

11. Indole-3-glycerol-phosphate synthase, EC 4.1.1.48
   1-(2-Carboxyphenylamino)-1-deoxy-D-ribulose 5-phosphate + H+ -> C'-(3-Indolyl)-glycerol 3-phosphate + CO2 + H2O  (cytosol)
   Genes: WP_088260806.1

12. Tryptophan synthase (indoleglycerol phosphate), EC 4.2.1.20
   C'-(3-Indolyl)-glycerol 3-phosphate + L-Serine -> Glyceraldehyde 3-phosphate + H2O + L-Tryptophan  (cytosol)
   Genes: WP_088254019.1 or (WP_088254019.1 and WP_088255516.1)

13. Tryptophan synthase (indoleglycerol phosphate), EC 4.2.1.20
   C'-(3-Indolyl)-glycerol 3-phosphate -> Glyceraldehyde 3-phosphate + Indole  (cytosol)
   Genes: WP_088255516.1

14. Tryptophan synthase (indole), EC 4.2.1.20
   Indole + L-Serine -> H2O + L-Tryptophan  (cytosol)
   Genes: WP_088254019.1

15. Phenylalanine transaminase, EC 2.6.1.9
   2-Oxoglutarate + L-Phenylalanine <-> L-Glutamate + Phenylpyruvate  (cytosol)
   Genes: WP_088252262.1 or WP_088254036.1 or WP_088255484.1 or WP_088256215.1 or WP_088257238.1 or WP_088258006.1 or WP_088259307.1

16. Tyrosine transaminase, EC 2.6.1.1, 2.6.1.5, 2.6.1.57
   2-Oxoglutarate + L-Tyrosine <-> 3-(4-Hydroxyphenyl)pyruvate + L-Glutamate  (cytosol)
   Genes: WP_088252262.1 or WP_088255484.1 or WP_088256215.1 or WP_088257238.1 or WP_088258006.1

17. Indolepyruvate ferredoxin oxidoreductase (hydroxyphenylpyvurate)
   3-(4-Hydroxyphenyl)pyruvate + CoA + Ferredoxin (oxidized form 4:2) <-> CO2 + H+ + 4 Hydroxyphenylacetyl CoA C29H42N7O18P3S + Ferredoxin (reduced form 4:2)  (cytosol)

18. Indolepyruvate ferredoxin oxidoreductase
   CoA + Indolepyruvate + Ferredoxin (oxidized form 4:2) <-> CO2 + H+ + Ferredoxin (reduced form 4:2) + S-2-(indol-3-yl)acetyl-CoA  (cytosol)

19. Chorismate mutase, EC 5.4.99.5
   Chorismate -> Prephenate  (cytosol)
   Genes: WP_088258173.1 or WP_088258178.1

20. Prephenate dehydrogenase, EC 1.3.1.12
   NAD+ + Prephenate -> 3-(4-Hydroxyphenyl)pyruvate + CO2 + NADH  (cytosol)
   Genes: WP_088253674.1

21. Prephenate dehydratase, EC 4.2.1.91
   H+ + Prephenate -> CO2 + H2O + Phenylpyruvate  (cytosol)
   Genes: WP_088258173.1

22. Indole 3 pyruvate decarboxylase, EC 4.1.1.74
   H+ + Indolepyruvate <-> CO2 + Indole 3 acetaldehyde  (cytosol)
   Genes: WP_088258188.1

Genes: WP_088252198.1, WP_088254418.1, WP_088256317.1, WP_088253006.1, WP_088256493.1, WP_088258173.1, WP_088258178.1, WP_088259130.1, WP_088259794.1, WP_088254118.1, WP_088260806.1, WP_088258188.1, WP_088252262.1, WP_088254036.1, WP_088255484.1, WP_088256215.1, WP_088257238.1, WP_088258006.1, WP_088259307.1, WP_088253674.1, WP_088252697.1, WP_088259695.1, WP_088254247.1, WP_088254019.1, WP_088255516.1